# orange1.1g027691m.g targets (part 2 of 6)

Organism: Citrus sinensis
Source: PlantRegMap
Method: promoter scan with the factor's binding motif, no further support

Genes with the motif in their promoter, continued:
orange1.1g009022m.g, orange1.1g009029m.g, orange1.1g009032m.g, orange1.1g009035m.g, orange1.1g009039m.g, orange1.1g009040m.g, orange1.1g009043m.g, orange1.1g009051m.g, orange1.1g009061m.g, orange1.1g009071m.g, orange1.1g009077m.g, orange1.1g009078m.g, orange1.1g009080m.g, orange1.1g009081m.g, orange1.1g009083m.g, orange1.1g009095m.g, orange1.1g009096m.g, orange1.1g009107m.g, orange1.1g009108m.g, orange1.1g009123m.g, orange1.1g009127m.g, orange1.1g009137m.g, orange1.1g009144m.g, orange1.1g009146m.g, orange1.1g009149m.g,
orange1.1g009150m.g, orange1.1g009155m.g, orange1.1g009162m.g, orange1.1g009164m.g, orange1.1g009165m.g, orange1.1g009168m.g, orange1.1g009175m.g, orange1.1g009181m.g, orange1.1g009184m.g, orange1.1g009186m.g, orange1.1g009189m.g, orange1.1g009191m.g, orange1.1g009192m.g, orange1.1g009215m.g, orange1.1g009223m.g, orange1.1g009224m.g, orange1.1g009225m.g, orange1.1g009233m.g, orange1.1g009234m.g, orange1.1g009235m.g, orange1.1g009237m.g, orange1.1g009239m.g, orange1.1g009242m.g, orange1.1g009248m.g, orange1.1g009253m.g,
orange1.1g009255m.g, orange1.1g009257m.g, orange1.1g009266m.g, orange1.1g009271m.g, orange1.1g009279m.g, orange1.1g009283m.g, orange1.1g009287m.g, orange1.1g009296m.g, orange1.1g009302m.g, orange1.1g009304m.g, orange1.1g009313m.g, orange1.1g009323m.g, orange1.1g009330m.g, orange1.1g009333m.g, orange1.1g009344m.g, orange1.1g009348m.g, orange1.1g009349m.g, orange1.1g009350m.g, orange1.1g009352m.g, orange1.1g009353m.g, orange1.1g009360m.g, orange1.1g009362m.g, orange1.1g009366m.g, orange1.1g009367m.g, orange1.1g009376m.g,
orange1.1g009380m.g, orange1.1g009383m.g, orange1.1g009385m.g, orange1.1g009393m.g, orange1.1g009396m.g, orange1.1g009412m.g, orange1.1g009420m.g, orange1.1g009421m.g, orange1.1g009434m.g, orange1.1g009448m.g, orange1.1g009449m.g, orange1.1g009458m.g, orange1.1g009468m.g, orange1.1g009470m.g, orange1.1g009474m.g, orange1.1g009490m.g, orange1.1g009495m.g, orange1.1g009501m.g, orange1.1g009502m.g, orange1.1g009513m.g, orange1.1g009530m.g, orange1.1g009549m.g, orange1.1g009555m.g, orange1.1g009556m.g, orange1.1g009561m.g,
orange1.1g009565m.g, orange1.1g009571m.g, orange1.1g009572m.g, orange1.1g009574m.g, orange1.1g009576m.g, orange1.1g009582m.g, orange1.1g009588m.g, orange1.1g009594m.g, orange1.1g009605m.g, orange1.1g009607m.g, orange1.1g009612m.g, orange1.1g009613m.g, orange1.1g009621m.g, orange1.1g009624m.g, orange1.1g009631m.g, orange1.1g009640m.g, orange1.1g009642m.g, orange1.1g009648m.g, orange1.1g009653m.g, orange1.1g009668m.g, orange1.1g009679m.g, orange1.1g009688m.g, orange1.1g009690m.g, orange1.1g009700m.g, orange1.1g009702m.g,
orange1.1g009720m.g, orange1.1g009722m.g, orange1.1g009723m.g, orange1.1g009728m.g, orange1.1g009744m.g, orange1.1g009747m.g, orange1.1g009748m.g, orange1.1g009750m.g, orange1.1g009754m.g, orange1.1g009755m.g, orange1.1g009761m.g, orange1.1g009764m.g, orange1.1g009775m.g, orange1.1g009779m.g, orange1.1g009782m.g, orange1.1g009785m.g, orange1.1g009786m.g, orange1.1g009792m.g, orange1.1g009793m.g, orange1.1g009798m.g, orange1.1g009804m.g, orange1.1g009805m.g, orange1.1g009828m.g, orange1.1g009829m.g, orange1.1g009831m.g,
orange1.1g009833m.g, orange1.1g009834m.g, orange1.1g009837m.g, orange1.1g009840m.g, orange1.1g009850m.g, orange1.1g009851m.g, orange1.1g009853m.g, orange1.1g009857m.g, orange1.1g009867m.g, orange1.1g009875m.g, orange1.1g009886m.g, orange1.1g009913m.g, orange1.1g009917m.g, orange1.1g009918m.g, orange1.1g009920m.g, orange1.1g009933m.g, orange1.1g009938m.g, orange1.1g009943m.g, orange1.1g009951m.g, orange1.1g009971m.g, orange1.1g009973m.g, orange1.1g009985m.g, orange1.1g009986m.g, orange1.1g009987m.g, orange1.1g009991m.g,
orange1.1g009994m.g, orange1.1g009995m.g, orange1.1g009998m.g, orange1.1g010001m.g, orange1.1g010004m.g, orange1.1g010010m.g, orange1.1g010012m.g, orange1.1g010019m.g, orange1.1g010024m.g, orange1.1g010045m.g, orange1.1g010049m.g, orange1.1g010051m.g, orange1.1g010053m.g, orange1.1g010057m.g, orange1.1g010058m.g, orange1.1g010062m.g, orange1.1g010064m.g, orange1.1g010070m.g, orange1.1g010074m.g, orange1.1g010083m.g, orange1.1g010086m.g, orange1.1g010097m.g, orange1.1g010102m.g, orange1.1g010103m.g, orange1.1g010120m.g,
orange1.1g010121m.g, orange1.1g010129m.g, orange1.1g010133m.g, orange1.1g010138m.g, orange1.1g010142m.g, orange1.1g010160m.g, orange1.1g010171m.g, orange1.1g010173m.g, orange1.1g010175m.g, orange1.1g010179m.g, orange1.1g010182m.g, orange1.1g010192m.g, orange1.1g010193m.g, orange1.1g010203m.g, orange1.1g010206m.g, orange1.1g010208m.g, orange1.1g010215m.g, orange1.1g010219m.g, orange1.1g010224m.g, orange1.1g010226m.g, orange1.1g010230m.g, orange1.1g010248m.g, orange1.1g010264m.g, orange1.1g010268m.g, orange1.1g010273m.g,
orange1.1g010289m.g, orange1.1g010292m.g, orange1.1g010294m.g, orange1.1g010300m.g, orange1.1g010304m.g, orange1.1g010315m.g, orange1.1g010316m.g, orange1.1g010319m.g, orange1.1g010324m.g, orange1.1g010325m.g, orange1.1g010329m.g, orange1.1g010335m.g, orange1.1g010343m.g, orange1.1g010349m.g, orange1.1g010359m.g, orange1.1g010372m.g, orange1.1g010375m.g, orange1.1g010378m.g, orange1.1g010382m.g, orange1.1g010398m.g, orange1.1g010403m.g, orange1.1g010423m.g, orange1.1g010433m.g, orange1.1g010434m.g, orange1.1g010436m.g,
orange1.1g010439m.g, orange1.1g010441m.g, orange1.1g010443m.g, orange1.1g010444m.g, orange1.1g010447m.g, orange1.1g010450m.g, orange1.1g010454m.g, orange1.1g010455m.g, orange1.1g010456m.g, orange1.1g010458m.g, orange1.1g010472m.g, orange1.1g010478m.g, orange1.1g010484m.g, orange1.1g010487m.g, orange1.1g010500m.g, orange1.1g010504m.g, orange1.1g010519m.g, orange1.1g010521m.g, orange1.1g010522m.g, orange1.1g010526m.g, orange1.1g010528m.g, orange1.1g010529m.g, orange1.1g010530m.g, orange1.1g010551m.g, orange1.1g010569m.g,
orange1.1g010579m.g, orange1.1g010581m.g, orange1.1g010586m.g, orange1.1g010590m.g, orange1.1g010592m.g, orange1.1g010593m.g, orange1.1g010594m.g, orange1.1g010603m.g, orange1.1g010607m.g, orange1.1g010609m.g, orange1.1g010625m.g, orange1.1g010627m.g, orange1.1g010639m.g, orange1.1g010652m.g, orange1.1g010653m.g, orange1.1g010656m.g, orange1.1g010661m.g, orange1.1g010664m.g, orange1.1g010670m.g, orange1.1g010674m.g, orange1.1g010681m.g, orange1.1g010683m.g, orange1.1g010693m.g, orange1.1g010694m.g, orange1.1g010697m.g,
orange1.1g010701m.g, orange1.1g010728m.g, orange1.1g010735m.g, orange1.1g010740m.g, orange1.1g010741m.g, orange1.1g010745m.g, orange1.1g010747m.g, orange1.1g010748m.g, orange1.1g010751m.g, orange1.1g010760m.g, orange1.1g010762m.g, orange1.1g010763m.g, orange1.1g010780m.g, orange1.1g010782m.g, orange1.1g010785m.g, orange1.1g010799m.g, orange1.1g010802m.g, orange1.1g010806m.g, orange1.1g010807m.g, orange1.1g010814m.g, orange1.1g010825m.g, orange1.1g010831m.g, orange1.1g010833m.g, orange1.1g010834m.g, orange1.1g010842m.g,
orange1.1g010855m.g, orange1.1g010859m.g, orange1.1g010864m.g, orange1.1g010880m.g, orange1.1g010885m.g, orange1.1g010888m.g, orange1.1g010895m.g, orange1.1g010896m.g, orange1.1g010899m.g, orange1.1g010923m.g, orange1.1g010928m.g, orange1.1g010931m.g, orange1.1g010941m.g, orange1.1g010944m.g, orange1.1g010953m.g, orange1.1g010963m.g, orange1.1g010968m.g, orange1.1g010969m.g, orange1.1g010974m.g, orange1.1g011001m.g, orange1.1g011002m.g, orange1.1g011007m.g, orange1.1g011012m.g, orange1.1g011016m.g, orange1.1g011022m.g,
orange1.1g011028m.g, orange1.1g011041m.g, orange1.1g011042m.g, orange1.1g011045m.g, orange1.1g011048m.g, orange1.1g011050m.g, orange1.1g011052m.g, orange1.1g011054m.g, orange1.1g011093m.g, orange1.1g011099m.g, orange1.1g011105m.g, orange1.1g011107m.g, orange1.1g011110m.g, orange1.1g011119m.g, orange1.1g011120m.g, orange1.1g011131m.g, orange1.1g011138m.g, orange1.1g011145m.g, orange1.1g011146m.g, orange1.1g011159m.g, orange1.1g011170m.g, orange1.1g011171m.g, orange1.1g011186m.g, orange1.1g011191m.g, orange1.1g011200m.g,
orange1.1g011204m.g, orange1.1g011218m.g, orange1.1g011226m.g, orange1.1g011236m.g, orange1.1g011238m.g, orange1.1g011242m.g, orange1.1g011245m.g, orange1.1g011254m.g, orange1.1g011283m.g, orange1.1g011288m.g, orange1.1g011296m.g, orange1.1g011300m.g, orange1.1g011306m.g, orange1.1g011308m.g, orange1.1g011329m.g, orange1.1g011331m.g, orange1.1g011333m.g, orange1.1g011334m.g, orange1.1g011349m.g, orange1.1g011353m.g, orange1.1g011355m.g, orange1.1g011370m.g, orange1.1g011373m.g, orange1.1g011383m.g, orange1.1g011388m.g,
orange1.1g011390m.g, orange1.1g011391m.g, orange1.1g011394m.g, orange1.1g011402m.g, orange1.1g011407m.g, orange1.1g011410m.g, orange1.1g011411m.g, orange1.1g011416m.g, orange1.1g011423m.g, orange1.1g011424m.g, orange1.1g011425m.g, orange1.1g011426m.g, orange1.1g011430m.g, orange1.1g011434m.g, orange1.1g011435m.g, orange1.1g011438m.g, orange1.1g011439m.g, orange1.1g011447m.g, orange1.1g011452m.g, orange1.1g011457m.g, orange1.1g011477m.g, orange1.1g011479m.g, orange1.1g011481m.g, orange1.1g011482m.g, orange1.1g011488m.g,
orange1.1g011498m.g, orange1.1g011505m.g, orange1.1g011514m.g, orange1.1g011518m.g, orange1.1g011522m.g, orange1.1g011528m.g, orange1.1g011532m.g, orange1.1g011534m.g, orange1.1g011535m.g, orange1.1g011548m.g, orange1.1g011550m.g, orange1.1g011551m.g, orange1.1g011558m.g, orange1.1g011564m.g, orange1.1g011570m.g, orange1.1g011574m.g, orange1.1g011581m.g, orange1.1g011598m.g, orange1.1g011604m.g, orange1.1g011615m.g, orange1.1g011616m.g, orange1.1g011621m.g, orange1.1g011622m.g, orange1.1g011623m.g, orange1.1g011626m.g,
orange1.1g011628m.g, orange1.1g011640m.g, orange1.1g011643m.g, orange1.1g011649m.g, orange1.1g011654m.g, orange1.1g011658m.g, orange1.1g011659m.g, orange1.1g011677m.g, orange1.1g011680m.g, orange1.1g011682m.g, orange1.1g011684m.g, orange1.1g011685m.g, orange1.1g011689m.g, orange1.1g011707m.g, orange1.1g011718m.g, orange1.1g011721m.g, orange1.1g011727m.g, orange1.1g011729m.g, orange1.1g011736m.g, orange1.1g011737m.g, orange1.1g011749m.g, orange1.1g011754m.g, orange1.1g011757m.g, orange1.1g011758m.g, orange1.1g011760m.g,
orange1.1g011774m.g, orange1.1g011775m.g, orange1.1g011776m.g, orange1.1g011786m.g, orange1.1g011790m.g, orange1.1g011797m.g, orange1.1g011805m.g, orange1.1g011807m.g, orange1.1g011818m.g, orange1.1g011819m.g, orange1.1g011820m.g, orange1.1g011823m.g, orange1.1g011828m.g, orange1.1g011832m.g, orange1.1g011835m.g, orange1.1g011841m.g, orange1.1g011842m.g, orange1.1g011848m.g, orange1.1g011851m.g, orange1.1g011866m.g, orange1.1g011867m.g, orange1.1g011885m.g, orange1.1g011896m.g, orange1.1g011925m.g, orange1.1g011938m.g,
orange1.1g011955m.g, orange1.1g011956m.g, orange1.1g011961m.g, orange1.1g011965m.g, orange1.1g011968m.g, orange1.1g011970m.g, orange1.1g011975m.g, orange1.1g011991m.g, orange1.1g011995m.g, orange1.1g012004m.g, orange1.1g012022m.g, orange1.1g012045m.g, orange1.1g012048m.g, orange1.1g012054m.g, orange1.1g012063m.g, orange1.1g012068m.g, orange1.1g012070m.g, orange1.1g012077m.g, orange1.1g012083m.g, orange1.1g012096m.g, orange1.1g012099m.g, orange1.1g012103m.g, orange1.1g012104m.g, orange1.1g012107m.g, orange1.1g012111m.g,
orange1.1g012112m.g, orange1.1g012114m.g, orange1.1g012118m.g, orange1.1g012129m.g, orange1.1g012142m.g, orange1.1g012147m.g, orange1.1g012154m.g, orange1.1g012156m.g, orange1.1g012164m.g, orange1.1g012180m.g, orange1.1g012183m.g, orange1.1g012185m.g, orange1.1g012188m.g, orange1.1g012192m.g, orange1.1g012196m.g, orange1.1g012199m.g, orange1.1g012209m.g, orange1.1g012213m.g, orange1.1g012223m.g, orange1.1g012226m.g, orange1.1g012227m.g, orange1.1g012231m.g, orange1.1g012237m.g, orange1.1g012250m.g, orange1.1g012251m.g,
orange1.1g012253m.g, orange1.1g012260m.g, orange1.1g012264m.g, orange1.1g012274m.g, orange1.1g012275m.g, orange1.1g012276m.g, orange1.1g012277m.g, orange1.1g012280m.g, orange1.1g012283m.g, orange1.1g012289m.g, orange1.1g012291m.g, orange1.1g012292m.g, orange1.1g012293m.g, orange1.1g012294m.g, orange1.1g012303m.g, orange1.1g012308m.g, orange1.1g012327m.g, orange1.1g012334m.g, orange1.1g012335m.g, orange1.1g012347m.g, orange1.1g012353m.g, orange1.1g012359m.g, orange1.1g012363m.g, orange1.1g012365m.g, orange1.1g012366m.g,
orange1.1g012370m.g, orange1.1g012376m.g, orange1.1g012378m.g, orange1.1g012387m.g, orange1.1g012396m.g, orange1.1g012419m.g, orange1.1g012423m.g, orange1.1g012425m.g, orange1.1g012432m.g, orange1.1g012433m.g, orange1.1g012438m.g, orange1.1g012451m.g, orange1.1g012458m.g, orange1.1g012459m.g, orange1.1g012463m.g, orange1.1g012474m.g, orange1.1g012476m.g, orange1.1g012484m.g, orange1.1g012486m.g, orange1.1g012489m.g, orange1.1g012492m.g, orange1.1g012493m.g, orange1.1g012496m.g, orange1.1g012497m.g, orange1.1g012506m.g,
orange1.1g012517m.g, orange1.1g012521m.g, orange1.1g012527m.g, orange1.1g012540m.g, orange1.1g012545m.g, orange1.1g012555m.g, orange1.1g012596m.g, orange1.1g012597m.g, orange1.1g012603m.g, orange1.1g012605m.g, orange1.1g012618m.g, orange1.1g012625m.g, orange1.1g012637m.g, orange1.1g012660m.g, orange1.1g012663m.g, orange1.1g012679m.g, orange1.1g012686m.g, orange1.1g012688m.g, orange1.1g012690m.g, orange1.1g012705m.g, orange1.1g012716m.g, orange1.1g012718m.g, orange1.1g012719m.g, orange1.1g012725m.g, orange1.1g012730m.g,
orange1.1g012734m.g, orange1.1g012739m.g, orange1.1g012744m.g, orange1.1g012745m.g, orange1.1g012747m.g, orange1.1g012755m.g, orange1.1g012757m.g, orange1.1g012765m.g, orange1.1g012777m.g, orange1.1g012778m.g, orange1.1g012781m.g, orange1.1g012785m.g, orange1.1g012788m.g, orange1.1g012793m.g, orange1.1g012806m.g, orange1.1g012810m.g, orange1.1g012821m.g, orange1.1g012836m.g, orange1.1g012850m.g, orange1.1g012853m.g, orange1.1g012860m.g, orange1.1g012870m.g, orange1.1g012871m.g, orange1.1g012895m.g, orange1.1g012904m.g,
orange1.1g012907m.g, orange1.1g012912m.g, orange1.1g012924m.g, orange1.1g012938m.g, orange1.1g012947m.g, orange1.1g012954m.g, orange1.1g012960m.g, orange1.1g012967m.g, orange1.1g012968m.g, orange1.1g012969m.g, orange1.1g012973m.g, orange1.1g012975m.g, orange1.1g012979m.g, orange1.1g012982m.g, orange1.1g012984m.g, orange1.1g012989m.g, orange1.1g012993m.g, orange1.1g013002m.g, orange1.1g013007m.g, orange1.1g013011m.g, orange1.1g013037m.g, orange1.1g013038m.g, orange1.1g013039m.g, orange1.1g013040m.g, orange1.1g013045m.g,
orange1.1g013049m.g, orange1.1g013051m.g, orange1.1g013052m.g, orange1.1g013059m.g, orange1.1g013063m.g, orange1.1g013079m.g, orange1.1g013090m.g, orange1.1g013100m.g, orange1.1g013108m.g, orange1.1g013113m.g, orange1.1g013116m.g, orange1.1g013153m.g, orange1.1g013154m.g, orange1.1g013155m.g, orange1.1g013166m.g, orange1.1g013191m.g, orange1.1g013197m.g, orange1.1g013202m.g, orange1.1g013209m.g, orange1.1g013213m.g, orange1.1g013220m.g, orange1.1g013225m.g, orange1.1g013227m.g, orange1.1g013231m.g, orange1.1g013234m.g,
orange1.1g013236m.g, orange1.1g013237m.g, orange1.1g013239m.g, orange1.1g013249m.g, orange1.1g013255m.g, orange1.1g013259m.g, orange1.1g013261m.g, orange1.1g013263m.g, orange1.1g013264m.g, orange1.1g013275m.g, orange1.1g013284m.g, orange1.1g013287m.g, orange1.1g013296m.g, orange1.1g013300m.g, orange1.1g013305m.g, orange1.1g013313m.g, orange1.1g013320m.g, orange1.1g013335m.g, orange1.1g013355m.g, orange1.1g013363m.g, orange1.1g013389m.g, orange1.1g013391m.g, orange1.1g013396m.g, orange1.1g013401m.g, orange1.1g013407m.g,
orange1.1g013411m.g, orange1.1g013416m.g, orange1.1g013421m.g, orange1.1g013430m.g, orange1.1g013443m.g, orange1.1g013452m.g, orange1.1g013455m.g, orange1.1g013464m.g, orange1.1g013474m.g, orange1.1g013480m.g, orange1.1g013484m.g, orange1.1g013492m.g, orange1.1g013500m.g, orange1.1g013511m.g, orange1.1g013515m.g, orange1.1g013519m.g, orange1.1g013527m.g, orange1.1g013528m.g, orange1.1g013533m.g, orange1.1g013534m.g, orange1.1g013535m.g, orange1.1g013549m.g, orange1.1g013556m.g, orange1.1g013559m.g, orange1.1g013565m.g,
orange1.1g013567m.g, orange1.1g013572m.g, orange1.1g013579m.g, orange1.1g013592m.g, orange1.1g013595m.g, orange1.1g013602m.g, orange1.1g013613m.g, orange1.1g013626m.g, orange1.1g013628m.g, orange1.1g013629m.g, orange1.1g013635m.g, orange1.1g013639m.g, orange1.1g013641m.g, orange1.1g013643m.g, orange1.1g013647m.g, orange1.1g013648m.g, orange1.1g013658m.g, orange1.1g013672m.g, orange1.1g013676m.g, orange1.1g013684m.g, orange1.1g013686m.g, orange1.1g013697m.g, orange1.1g013721m.g, orange1.1g013722m.g, orange1.1g013725m.g,
orange1.1g013728m.g, orange1.1g013736m.g, orange1.1g013738m.g, orange1.1g013739m.g, orange1.1g013752m.g, orange1.1g013753m.g, orange1.1g013766m.g, orange1.1g013774m.g, orange1.1g013795m.g, orange1.1g013797m.g, orange1.1g013798m.g, orange1.1g013833m.g, orange1.1g013860m.g, orange1.1g013863m.g, orange1.1g013868m.g, orange1.1g013897m.g, orange1.1g013900m.g, orange1.1g013905m.g, orange1.1g013930m.g, orange1.1g013939m.g, orange1.1g013940m.g, orange1.1g013943m.g, orange1.1g013951m.g, orange1.1g013957m.g, orange1.1g013959m.g,
orange1.1g013966m.g, orange1.1g013977m.g, orange1.1g013997m.g, orange1.1g014004m.g, orange1.1g014012m.g, orange1.1g014026m.g, orange1.1g014038m.g, orange1.1g014046m.g, orange1.1g014056m.g, orange1.1g014064m.g, orange1.1g014075m.g, orange1.1g014084m.g, orange1.1g014089m.g, orange1.1g014092m.g, orange1.1g014094m.g, orange1.1g014096m.g, orange1.1g014100m.g, orange1.1g014103m.g, orange1.1g014111m.g, orange1.1g014121m.g, orange1.1g014126m.g, orange1.1g014130m.g, orange1.1g014135m.g, orange1.1g014147m.g, orange1.1g014154m.g,
orange1.1g014161m.g, orange1.1g014177m.g, orange1.1g014178m.g, orange1.1g014180m.g, orange1.1g014184m.g, orange1.1g014186m.g, orange1.1g014189m.g, orange1.1g014202m.g, orange1.1g014216m.g, orange1.1g014222m.g, orange1.1g014230m.g, orange1.1g014250m.g, orange1.1g014260m.g, orange1.1g014261m.g, orange1.1g014266m.g, orange1.1g014276m.g, orange1.1g014281m.g, orange1.1g014290m.g, orange1.1g014297m.g, orange1.1g014300m.g, orange1.1g014311m.g, orange1.1g014312m.g, orange1.1g014314m.g, orange1.1g014326m.g, orange1.1g014327m.g,
orange1.1g014344m.g, orange1.1g014348m.g, orange1.1g014352m.g, orange1.1g014353m.g, orange1.1g014356m.g, orange1.1g014360m.g, orange1.1g014362m.g, orange1.1g014365m.g, orange1.1g014366m.g, orange1.1g014371m.g, orange1.1g014374m.g, orange1.1g014375m.g, orange1.1g014400m.g, orange1.1g014405m.g, orange1.1g014411m.g, orange1.1g014412m.g, orange1.1g014413m.g, orange1.1g014423m.g, orange1.1g014424m.g, orange1.1g014426m.g, orange1.1g014430m.g, orange1.1g014438m.g, orange1.1g014449m.g, orange1.1g014452m.g, orange1.1g014471m.g,
orange1.1g014477m.g, orange1.1g014478m.g, orange1.1g014487m.g, orange1.1g014495m.g, orange1.1g014496m.g, orange1.1g014509m.g, orange1.1g014513m.g, orange1.1g014536m.g, orange1.1g014548m.g, orange1.1g014555m.g, orange1.1g014562m.g, orange1.1g014566m.g, orange1.1g014578m.g, orange1.1g014582m.g, orange1.1g014584m.g, orange1.1g014595m.g, orange1.1g014607m.g, orange1.1g014615m.g, orange1.1g014622m.g, orange1.1g014623m.g, orange1.1g014634m.g, orange1.1g014635m.g, orange1.1g014650m.g, orange1.1g014660m.g, orange1.1g014663m.g,
orange1.1g014666m.g, orange1.1g014679m.g, orange1.1g014689m.g, orange1.1g014695m.g, orange1.1g014696m.g, orange1.1g014703m.g, orange1.1g014705m.g, orange1.1g014714m.g, orange1.1g014721m.g, orange1.1g014730m.g, orange1.1g014739m.g, orange1.1g014748m.g, orange1.1g014750m.g, orange1.1g014751m.g, orange1.1g014753m.g, orange1.1g014754m.g, orange1.1g014755m.g, orange1.1g014782m.g, orange1.1g014789m.g, orange1.1g014792m.g, orange1.1g014795m.g, orange1.1g014814m.g, orange1.1g014817m.g, orange1.1g014818m.g, orange1.1g014822m.g,
orange1.1g014823m.g, orange1.1g014834m.g, orange1.1g014836m.g, orange1.1g014837m.g, orange1.1g014839m.g, orange1.1g014841m.g, orange1.1g014846m.g, orange1.1g014849m.g, orange1.1g014860m.g, orange1.1g014861m.g, orange1.1g014862m.g, orange1.1g014869m.g, orange1.1g014878m.g, orange1.1g014882m.g, orange1.1g014892m.g, orange1.1g014893m.g, orange1.1g014896m.g, orange1.1g014897m.g, orange1.1g014898m.g, orange1.1g014904m.g, orange1.1g014905m.g, orange1.1g014920m.g, orange1.1g014928m.g, orange1.1g014932m.g, orange1.1g014936m.g,
orange1.1g014937m.g, orange1.1g014942m.g, orange1.1g014947m.g, orange1.1g014957m.g, orange1.1g014966m.g, orange1.1g014975m.g, orange1.1g014976m.g, orange1.1g014979m.g, orange1.1g014980m.g, orange1.1g014983m.g, orange1.1g014985m.g, orange1.1g014993m.g, orange1.1g015017m.g, orange1.1g015028m.g, orange1.1g015029m.g, orange1.1g015032m.g, orange1.1g015038m.g, orange1.1g015040m.g, orange1.1g015046m.g, orange1.1g015076m.g, orange1.1g015087m.g, orange1.1g015094m.g, orange1.1g015104m.g, orange1.1g015109m.g, orange1.1g015112m.g,
orange1.1g015113m.g, orange1.1g015115m.g, orange1.1g015117m.g, orange1.1g015122m.g, orange1.1g015129m.g, orange1.1g015131m.g, orange1.1g015143m.g, orange1.1g015148m.g, orange1.1g015151m.g, orange1.1g015152m.g, orange1.1g015158m.g, orange1.1g015162m.g, orange1.1g015170m.g, orange1.1g015179m.g, orange1.1g015181m.g, orange1.1g015203m.g, orange1.1g015207m.g, orange1.1g015210m.g, orange1.1g015213m.g, orange1.1g015216m.g, orange1.1g015219m.g, orange1.1g015227m.g, orange1.1g015232m.g, orange1.1g015235m.g, orange1.1g015244m.g,
orange1.1g015251m.g, orange1.1g015254m.g, orange1.1g015255m.g, orange1.1g015258m.g, orange1.1g015259m.g, orange1.1g015268m.g, orange1.1g015269m.g, orange1.1g015272m.g, orange1.1g015294m.g, orange1.1g015298m.g, orange1.1g015302m.g, orange1.1g015304m.g, orange1.1g015317m.g, orange1.1g015322m.g, orange1.1g015323m.g, orange1.1g015330m.g, orange1.1g015337m.g, orange1.1g015339m.g, orange1.1g015341m.g, orange1.1g015342m.g, orange1.1g015354m.g, orange1.1g015356m.g, orange1.1g015359m.g, orange1.1g015364m.g, orange1.1g015370m.g,
orange1.1g015381m.g, orange1.1g015387m.g, orange1.1g015391m.g, orange1.1g015393m.g, orange1.1g015397m.g, orange1.1g015403m.g, orange1.1g015407m.g, orange1.1g015427m.g, orange1.1g015428m.g, orange1.1g015430m.g, orange1.1g015432m.g, orange1.1g015434m.g, orange1.1g015439m.g, orange1.1g015441m.g, orange1.1g015443m.g, orange1.1g015448m.g, orange1.1g015456m.g, orange1.1g015459m.g, orange1.1g015464m.g, orange1.1g015465m.g, orange1.1g015473m.g, orange1.1g015477m.g, orange1.1g015480m.g, orange1.1g015489m.g, orange1.1g015500m.g,
orange1.1g015503m.g, orange1.1g015510m.g, orange1.1g015519m.g, orange1.1g015522m.g, orange1.1g015524m.g, orange1.1g015533m.g, orange1.1g015540m.g, orange1.1g015545m.g, orange1.1g015546m.g, orange1.1g015547m.g, orange1.1g015555m.g, orange1.1g015557m.g, orange1.1g015559m.g, orange1.1g015560m.g, orange1.1g015567m.g, orange1.1g015573m.g, orange1.1g015575m.g, orange1.1g015594m.g, orange1.1g015613m.g, orange1.1g015616m.g, orange1.1g015623m.g, orange1.1g015632m.g, orange1.1g015635m.g, orange1.1g015648m.g, orange1.1g015682m.g,
orange1.1g015688m.g, orange1.1g015695m.g, orange1.1g015702m.g, orange1.1g015707m.g, orange1.1g015708m.g, orange1.1g015713m.g, orange1.1g015728m.g, orange1.1g015731m.g, orange1.1g015735m.g, orange1.1g015736m.g, orange1.1g015739m.g, orange1.1g015743m.g, orange1.1g015746m.g, orange1.1g015748m.g, orange1.1g015750m.g, orange1.1g015761m.g, orange1.1g015768m.g, orange1.1g015775m.g, orange1.1g015778m.g, orange1.1g015780m.g, orange1.1g015782m.g, orange1.1g015790m.g, orange1.1g015794m.g, orange1.1g015797m.g, orange1.1g015807m.g,
orange1.1g015817m.g, orange1.1g015820m.g, orange1.1g015822m.g, orange1.1g015829m.g, orange1.1g015838m.g, orange1.1g015846m.g, orange1.1g015849m.g, orange1.1g015853m.g, orange1.1g015867m.g, orange1.1g015871m.g, orange1.1g015872m.g, orange1.1g015873m.g, orange1.1g015896m.g, orange1.1g015901m.g, orange1.1g015907m.g, orange1.1g015909m.g, orange1.1g015921m.g, orange1.1g015939m.g, orange1.1g015942m.g, orange1.1g015952m.g, orange1.1g015958m.g, orange1.1g015964m.g, orange1.1g015972m.g, orange1.1g015980m.g, orange1.1g015983m.g,
orange1.1g015987m.g, orange1.1g015988m.g, orange1.1g015989m.g, orange1.1g016003m.g, orange1.1g016015m.g, orange1.1g016021m.g, orange1.1g016022m.g, orange1.1g016023m.g, orange1.1g016028m.g, orange1.1g016044m.g, orange1.1g016045m.g, orange1.1g016046m.g, orange1.1g016050m.g, orange1.1g016062m.g, orange1.1g016064m.g, orange1.1g016065m.g, orange1.1g016069m.g, orange1.1g016074m.g, orange1.1g016078m.g, orange1.1g016098m.g, orange1.1g016103m.g, orange1.1g016105m.g, orange1.1g016106m.g, orange1.1g016117m.g, orange1.1g016125m.g,
orange1.1g016126m.g, orange1.1g016130m.g, orange1.1g016134m.g, orange1.1g016140m.g, orange1.1g016157m.g, orange1.1g016172m.g, orange1.1g016176m.g, orange1.1g016183m.g, orange1.1g016186m.g, orange1.1g016187m.g, orange1.1g016194m.g, orange1.1g016205m.g, orange1.1g016213m.g, orange1.1g016214m.g, orange1.1g016223m.g, orange1.1g016226m.g, orange1.1g016232m.g, orange1.1g016237m.g, orange1.1g016239m.g, orange1.1g016243m.g, orange1.1g016280m.g, orange1.1g016283m.g, orange1.1g016288m.g, orange1.1g016289m.g, orange1.1g016291m.g,
orange1.1g016293m.g, orange1.1g016299m.g, orange1.1g016305m.g, orange1.1g016306m.g, orange1.1g016312m.g, orange1.1g016322m.g, orange1.1g016334m.g, orange1.1g016347m.g, orange1.1g016348m.g, orange1.1g016349m.g, orange1.1g016352m.g, orange1.1g016353m.g, orange1.1g016359m.g, orange1.1g016366m.g, orange1.1g016368m.g, orange1.1g016370m.g, orange1.1g016380m.g, orange1.1g016381m.g, orange1.1g016410m.g, orange1.1g016411m.g, orange1.1g016414m.g, orange1.1g016420m.g, orange1.1g016422m.g, orange1.1g016424m.g, orange1.1g016426m.g,
orange1.1g016433m.g, orange1.1g016441m.g, orange1.1g016457m.g, orange1.1g016462m.g, orange1.1g016470m.g, orange1.1g016477m.g, orange1.1g016490m.g, orange1.1g016512m.g, orange1.1g016521m.g, orange1.1g016531m.g, orange1.1g016542m.g, orange1.1g016543m.g, orange1.1g016552m.g, orange1.1g016576m.g, orange1.1g016578m.g, orange1.1g016580m.g, orange1.1g016585m.g, orange1.1g016589m.g, orange1.1g016591m.g, orange1.1g016594m.g, orange1.1g016596m.g, orange1.1g016597m.g, orange1.1g016606m.g, orange1.1g016609m.g, orange1.1g016635m.g,
orange1.1g016638m.g, orange1.1g016640m.g, orange1.1g016643m.g, orange1.1g016651m.g, orange1.1g016655m.g, orange1.1g016657m.g, orange1.1g016666m.g, orange1.1g016676m.g, orange1.1g016680m.g, orange1.1g016687m.g, orange1.1g016692m.g, orange1.1g016699m.g, orange1.1g016704m.g, orange1.1g016706m.g, orange1.1g016716m.g, orange1.1g016717m.g, orange1.1g016720m.g, orange1.1g016743m.g, orange1.1g016751m.g, orange1.1g016752m.g, orange1.1g016753m.g, orange1.1g016755m.g, orange1.1g016757m.g, orange1.1g016763m.g, orange1.1g016767m.g,
orange1.1g016776m.g, orange1.1g016781m.g, orange1.1g016784m.g, orange1.1g016789m.g, orange1.1g016790m.g, orange1.1g016791m.g, orange1.1g016800m.g, orange1.1g016803m.g, orange1.1g016805m.g, orange1.1g016815m.g, orange1.1g016817m.g, orange1.1g016832m.g, orange1.1g016836m.g, orange1.1g016842m.g, orange1.1g016846m.g, orange1.1g016850m.g, orange1.1g016857m.g, orange1.1g016869m.g, orange1.1g016870m.g, orange1.1g016887m.g, orange1.1g016893m.g, orange1.1g016912m.g, orange1.1g016920m.g, orange1.1g016933m.g, orange1.1g016935m.g,
orange1.1g016939m.g, orange1.1g016941m.g, orange1.1g016946m.g, orange1.1g016950m.g, orange1.1g016966m.g, orange1.1g016967m.g, orange1.1g016972m.g, orange1.1g016976m.g, orange1.1g016978m.g, orange1.1g016982m.g, orange1.1g016995m.g, orange1.1g017035m.g, orange1.1g017036m.g, orange1.1g017043m.g, orange1.1g017046m.g, orange1.1g017050m.g, orange1.1g017081m.g, orange1.1g017089m.g, orange1.1g017092m.g, orange1.1g017106m.g, orange1.1g017107m.g, orange1.1g017118m.g, orange1.1g017122m.g, orange1.1g017145m.g, orange1.1g017146m.g,
orange1.1g017149m.g, orange1.1g017150m.g, orange1.1g017157m.g, orange1.1g017159m.g, orange1.1g017166m.g, orange1.1g017170m.g, orange1.1g017171m.g, orange1.1g017173m.g, orange1.1g017175m.g, orange1.1g017179m.g, orange1.1g017180m.g, orange1.1g017184m.g, orange1.1g017191m.g, orange1.1g017205m.g, orange1.1g017208m.g, orange1.1g017211m.g, orange1.1g017221m.g, orange1.1g017225m.g, orange1.1g017231m.g, orange1.1g017235m.g, orange1.1g017236m.g, orange1.1g017245m.g, orange1.1g017247m.g, orange1.1g017256m.g, orange1.1g017262m.g,
orange1.1g017269m.g, orange1.1g017274m.g, orange1.1g017279m.g, orange1.1g017280m.g, orange1.1g017286m.g, orange1.1g017292m.g, orange1.1g017322m.g, orange1.1g017326m.g, orange1.1g017346m.g, orange1.1g017355m.g, orange1.1g017357m.g, orange1.1g017361m.g, orange1.1g017369m.g, orange1.1g017381m.g, orange1.1g017386m.g, orange1.1g017390m.g, orange1.1g017393m.g, orange1.1g017402m.g, orange1.1g017406m.g, orange1.1g017413m.g, orange1.1g017426m.g, orange1.1g017449m.g, orange1.1g017463m.g, orange1.1g017474m.g, orange1.1g017478m.g,
orange1.1g017479m.g, orange1.1g017494m.g, orange1.1g017495m.g, orange1.1g017497m.g, orange1.1g017503m.g, orange1.1g017508m.g, orange1.1g017527m.g, orange1.1g017532m.g, orange1.1g017540m.g, orange1.1g017548m.g, orange1.1g017574m.g, orange1.1g017578m.g, orange1.1g017587m.g, orange1.1g017593m.g, orange1.1g017594m.g, orange1.1g017595m.g, orange1.1g017599m.g, orange1.1g017601m.g, orange1.1g017621m.g, orange1.1g017624m.g, orange1.1g017627m.g, orange1.1g017631m.g, orange1.1g017634m.g, orange1.1g017637m.g, orange1.1g017643m.g,
orange1.1g017644m.g, orange1.1g017665m.g, orange1.1g017681m.g, orange1.1g017687m.g, orange1.1g017689m.g, orange1.1g017699m.g, orange1.1g017703m.g, orange1.1g017725m.g, orange1.1g017727m.g, orange1.1g017732m.g, orange1.1g017733m.g, orange1.1g017740m.g, orange1.1g017746m.g, orange1.1g017777m.g, orange1.1g017787m.g, orange1.1g017793m.g, orange1.1g017798m.g, orange1.1g017811m.g, orange1.1g017816m.g, orange1.1g017819m.g, orange1.1g017821m.g, orange1.1g017822m.g, orange1.1g017824m.g, orange1.1g017825m.g, orange1.1g017842m.g
